Path2Models BMID000000140487: Carbon fixation pathways in prokaryotes
Organism: Chlamydomonas reinhardtii
23 reactions and 51 genes.
The model assigns no subsystems; reactions are grouped by the KEGG pathway of their KEGG reaction, so a group may be only a fragment of its pathway. Arrows are two-way because the pipeline did not curate directions.

reaction | equation | compartment | EC | gene rule | PMID
Succinate:CoA ligase (ADP-forming) | ADP + phosphate + succinyl-CoA(5-) ⇌ CoA + succinate(2-) + ATP | intracellular | 6.2.1.4, 6.2.1.5 | CHLRE_03g193850v5 or CHLRE_17g703700v5 | -
Succinate:(acceptor) oxidoreductase | H(+) + succinate(2-) + FAD ⇌ H(+) + FADH2 + fumarate(2-) | intracellular | 1.3.5.1, 1.3.99.1 | CHLRE_06g264200v5 or CHLRE_01g020350v5 or CHLRE_14g619133v5 | -
(S)-malate hydro-lyase (fumarate-forming) | H2O + fumarate(2-) ⇌ (S)-malate | intracellular | 4.2.1.2 | CHLRE_06g254400v5 or CHLRE_01g020223v5 | -
(S)-malate:NAD+ oxidoreductase | H(+) + NADH(2-) + oxaloacetate ⇌ NAD(+) + (S)-malate | intracellular | 1.1.1.299, 1.1.1.37, 1.1.1.38 | CHLRE_10g423250v5 or CHLRE_03g194850v5 or CHLRE_02g145800v5 or CHLRE_12g483950v5 | -
(S)-3-Hydroxybutanoyl-CoA:NAD+ oxidoreductase | H(+) + NADH(2-) + acetoacetyl-CoA(4-) ⇌ (S)-3-hydroxybutanoyl-CoA(4-) + NAD(+) | intracellular | 1.1.1.157, 1.1.1.211, 1.1.1.35 | CHLRE_16g695050v5 or CHLRE_12g534350v5 | -
(S)-3-Hydroxybutanoyl-CoA hydro-lyase | H2O + crotonoyl-CoA(4-) ⇌ (S)-3-hydroxybutanoyl-CoA(4-) | intracellular | 4.2.1.-, 4.2.1.116, 4.2.1.17, 4.2.1.55 | CHLRE_16g695050v5 | -
5-methyltetrahydrofolate:NAD+ oxidoreductase | H(+) + NADH(2-) + (6R)-5,10-methylenetetrahydrofolate ⇌ 5-methyltetrahydrofolate(2-) + NAD(+) | intracellular | 1.5.1.20 | CHLRE_10g433600v5 | -
isocitrate hydro-lyase (cis-aconitate-forming) | H2O + cis-aconitate(3-) ⇌ isocitrate(3-) | intracellular | 4.2.1.3 | CHLRE_01g042750v5 | -
Isocitrate:NADP+ oxidoreductase (decarboxylating) | CO(2) + 2-oxoglutarate + NADPH ⇌ NADP(+) + isocitrate(3-) | intracellular | 1.1.1.42 | CHLRE_04g214500v5 or CHLRE_17g728800v5 or CHLRE_02g143250v5 | -
3-oxopropanoate:NADP+ oxidoreductase (CoA-malonylating) | H(+) + malonyl-CoA(5-) + NADPH ⇌ CoA + 3-oxopropanoate + NADP(+) | intracellular | 1.2.1.-, 1.2.1.18, 1.2.1.75 | CHLRE_16g675650v5 | -
citrate hydro-lyase (cis-aconitate-forming) | H2O + cis-aconitate(3-) ⇌ citrate | intracellular | 4.2.1.3, 4.2.1.4 | CHLRE_01g042750v5 | -
acetyl-CoA:oxaloacetate C-acetyltransferase [(pro-S)-carboxymethyl-forming, ADP-phosphorylating] | CoA + citrate + ATP ⇌ acetyl-CoA(4-) + oxaloacetate + ADP + phosphate | intracellular | 2.3.3.8, 4.1.3.6 | CHLRE_02g088600v5 or CHLRE_05g241850v5 or CHLRE_12g514750v5 or CHLRE_03g149100v5 | -
Acetate:CoA ligase (AMP-forming) | diphosphate(3-) + AMP + acetyl-CoA(4-) ⇌ CoA + acetate + ATP | intracellular | 6.2.1.1 | CHLRE_01g055408v5 or CHLRE_01g071662v5 | -
Acetyl-CoA:acetyl-CoA C-acetyltransferase | CoA + acetoacetyl-CoA(4-) ⇌ 2 acetyl-CoA(4-) | intracellular | 2.3.1.16, 2.3.1.9 | CHLRE_02g146050v5 | -
Acetyl-CoA:carbon-dioxide ligase (ADP-forming) | H(+) + malonyl-CoA(5-) + ADP + phosphate ⇌ acetyl-CoA(4-) + ATP + bicarbonate | intracellular | 6.4.1.2 | CHLRE_08g373050v5 or CHLRE_08g359350v5 or CHLRE_12g484000v5 or CHLRE_12g519100v5 or CHLRE_17g715250v5 | -
Pyruvate:carbon-dioxide ligase (ADP-forming) | pyruvate + ATP + bicarbonate ⇌ H(+) + oxaloacetate + ADP + phosphate | intracellular | 6.4.1.1 | CHLRE_06g258700v5 | -
phosphate:oxaloacetate carboxy-lyase (adding phosphate;phosphoenolpyruvate-forming) | H(+) + oxaloacetate + phosphate ⇌ CO(2) + H2O + phosphoenolpyruvate | intracellular | 4.1.1.31 | CHLRE_11g476325v5 or CHLRE_02g141400v5 | -
pyruvate:ferredoxin 2-oxidoreductase (CoA-acetylating) | H(+) + CO(2) + reduced ferredoxin + acetyl-CoA(4-) ⇌ CoA + oxidized ferredoxin + pyruvate | intracellular | 1.2.7.-, 1.2.7.1 | CHLRE_16g677026v5 or CHLRE_09g386735v5 or CHLRE_06g252550v5 or CHLRE_03g194200v5 or CHLRE_07g337650v5 or CHLRE_03g158900v5 or CHLRE_01g016514v5 or CHLRE_18g749847v5 | -
2-oxoglutarate:ferredoxin oxidoreductase (decarboxylating) | 2 H(+) + CO(2) + 2 reduced ferredoxin + succinyl-CoA(5-) ⇌ CoA + 2 oxidized ferredoxin + 2-oxoglutarate | intracellular | 1.2.7.3 | CHLRE_07g343700v5 or CHLRE_01g016514v5 or CHLRE_18g749847v5 or CHLRE_12g537200v5 | -
ATP:pyruvate,phosphate phosphotransferase | pyruvate + ATP + phosphate ⇌ H(+) + diphosphate(3-) + AMP + phosphoenolpyruvate | intracellular | 2.7.9.1 | CHLRE_10g424750v5 or CHLRE_17g734548v5 | -
ATP:pyruvate,water phosphotransferase | H2O + pyruvate + ATP ⇌ 2 H(+) + AMP + phosphoenolpyruvate + phosphate | intracellular | 2.7.9.2 | CHLRE_02g147900v5 or CHLRE_12g533550v5 or CHLRE_06g280950v5 | -
3-Hydroxypropionyl-CoA hydro-lyase | H2O + acryloyl-CoA(4-) ⇌ 3-hydroxypropanoyl-CoA(4-) | intracellular | 4.2.1.116, 4.2.1.17 | CHLRE_16g695050v5 | -
Formate:tetrahydrofolate ligase (ADP-forming) | ATP + formate + (6S)-5,6,7,8-tetrahydrofolate ⇌ 10-formyltetrahydrofolate(2-) + ADP + phosphate | intracellular | 3.5.4.9, 6.3.4.3 | CHLRE_12g537581v5 or CHLREDRAFT_117678 | -

Genes: CHLRE_01g055408v5, CHLRE_01g071662v5, CHLRE_03g193850v5, CHLRE_17g703700v5, CHLRE_02g088600v5, CHLRE_05g241850v5, CHLRE_12g514750v5, CHLRE_03g149100v5, CHLRE_06g254400v5, CHLRE_01g020223v5, CHLRE_01g042750v5, CHLRE_10g423250v5, CHLRE_03g194850v5, CHLRE_02g145800v5, CHLRE_12g483950v5, CHLRE_06g258700v5, CHLRE_16g695050v5, CHLRE_12g534350v5, CHLRE_02g146050v5, CHLRE_04g214500v5, CHLRE_17g728800v5, CHLRE_02g143250v5, CHLRE_11g476325v5, CHLRE_02g141400v5, CHLRE_10g424750v5, CHLRE_17g734548v5, CHLRE_08g373050v5, CHLRE_08g359350v5, CHLRE_12g484000v5, CHLRE_12g519100v5, CHLRE_17g715250v5, CHLRE_16g675650v5, CHLRE_10g433600v5, CHLRE_12g537581v5, CHLREDRAFT_117678, CHLRE_16g677026v5, CHLRE_09g386735v5, CHLRE_06g252550v5, CHLRE_03g194200v5, CHLRE_07g337650v5, CHLRE_03g158900v5, CHLRE_01g016514v5, CHLRE_18g749847v5, CHLRE_02g147900v5, CHLRE_12g533550v5, CHLRE_06g280950v5, CHLRE_07g343700v5, CHLRE_12g537200v5, CHLRE_06g264200v5, CHLRE_01g020350v5, CHLRE_14g619133v5